Peroxisome - Deinococcus geothermalis
KEGG pathway dge04146
Organism: Deinococcus geothermalis (Prokaryotes > Bacteria > Deinococcota > Deinococcus)
Projected from a reference pathway through KEGG orthologs, so not all of it need apply to this organism.
Class: Cellular Processes > Transport and catabolism

## Genes
  Dgeo_1070: AMP-dependent synthetase and ligase [K01897; EC 6.2.1.3]
  Dgeo_0815: NUDIX hydrolase [K17879; EC 3.6.1.77]
  Dgeo_1114: Serine--pyruvate transaminase [K00830; EC 2.6.1.44, 2.6.1.45, 2.6.1.51]
  Dgeo_1166: isocitrate/isopropylmalate dehydrogenase [K00031; EC 1.1.1.42]
  Dgeo_2728: Catalase [K03781; EC 1.11.1.6]
  Dgeo_0830: Superoxide dismutase [K04564; EC 1.15.1.1]
